Organism: Solanum tuberosum
Source: MapMan bin assignment (Mercator4 v7, UniTato)

Photoperiodic pathway (32):
Soltu.DM.06G020510 Soltu.DM.12G003910 Soltu.DM.01G027830 Soltu.DM.11G009190 Soltu.DM.11G009200 Soltu.DM.11G009300 Soltu.DM.08G002010 Soltu.DM.12G000540 Soltu.DM.03G030070 Soltu.DM.02G031630 Soltu.DM.09G016120 Soltu.DM.09G016110 Soltu.DM.01G019940 Soltu.DM.10G002470 Soltu.DM.12G014510 Soltu.DM.11G009220 Soltu.DM.11G009170 Soltu.DM.04G001380 Soltu.DM.10G028420 Soltu.DM.11G009210 Soltu.DM.12G018630 Soltu.DM.02G030280 Soltu.DM.02G030260 Soltu.DM.11G009330 Soltu.DM.05G005140
Soltu.DM.06G025850 Soltu.DM.04G031450 Soltu.DM.05G002600 Soltu.DM.12G023440 Soltu.DM.02G009620 Soltu.DM.07G001900 Soltu.DM.02G030300

Autonomous floral-promotion pathway (22):
Soltu.DM.12G020590, Soltu.DM.02G001720, Soltu.DM.03G010070, Soltu.DM.07G011670, Soltu.DM.11G004390, Soltu.DM.01G028230, Soltu.DM.09G019290, Soltu.DM.07G004050, Soltu.DM.01G011430, Soltu.DM.10G026930, Soltu.DM.01G045320, Soltu.DM.08G000590, Soltu.DM.01G019020, Soltu.DM.03G036360, Soltu.DM.09G020920, Soltu.DM.09G023110, Soltu.DM.10G029240, Soltu.DM.08G018830, Soltu.DM.08G015520, Soltu.DM.09G023120, Sotub01g034510, Soltu.DM.06G034420

Floral transition regulation (45):
- LOC102579699 (MADS-box protein SOC1-like)
- LOC102589537 (protein FRIGIDA-like)
- Soltu.DM.01G006990
- Soltu.DM.01G007030
- Soltu.DM.01G027990
- Soltu.DM.01G032700
- Soltu.DM.01G032710
- Soltu.DM.01G045080
- Soltu.DM.02G003670
- Soltu.DM.02G005680
- Soltu.DM.02G007350
- Soltu.DM.02G021440
- Soltu.DM.02G023460
- Soltu.DM.02G026970
- Soltu.DM.03G001960
- Soltu.DM.03G008920
- Soltu.DM.03G011110
- Soltu.DM.03G017110
- Soltu.DM.03G032150
- Soltu.DM.04G030890
- Soltu.DM.04G031540
- Soltu.DM.05G024030
- Soltu.DM.05G024040
- Soltu.DM.05G026370
- Soltu.DM.06G012830
- Soltu.DM.06G017520
- Soltu.DM.06G029780
- Soltu.DM.07G023240
- Soltu.DM.08G026760
- Soltu.DM.09G003550
- Soltu.DM.09G013910
- Soltu.DM.10G004990
- Soltu.DM.10G006870
- Soltu.DM.11G003050
- Soltu.DM.11G004040
- Soltu.DM.11G004050
- Soltu.DM.11G011070
- Soltu.DM.12G006460
- Soltu.DM.12G007760
- Soltu.DM.12G011280
- Soltu.DM.12G013500
- Soltu.DM.12G020640
- Soltu.DM.12G024640
- Sotub03g031370
- Sotub12g021300

5 (4):
Soltu.DM.02G016930, Soltu.DM.05G003100, Soltu.DM.09G001530, Soltu.DM.10G020110

Floral meristem identity (24):
- Soltu.DM.03G028980
- Soltu.DM.02G028420
- Soltu.DM.04G000310
- Soltu.DM.05G012070
- Soltu.DM.09G004510
- Soltu.DM.05G019450
- Soltu.DM.02G030590
- Soltu.DM.03G032420
- Soltu.DM.03G005770
- Sotub03g028370
- Soltu.DM.06G016600
- Soltu.DM.06G025430
- Soltu.DM.01G032720
- Soltu.DM.02G030580
- Soltu.DM.02G008090
- Soltu.DM.04G036110
- Soltu.DM.03G028960
- Sotub08g016700
- Soltu.DM.05G001060
- Soltu.DM.02G009110
- Soltu.DM.01G033280
- Soltu.DM.02G021480
- Soltu.DM.02G024440
- FUL2 (agamous-like MADS-box protein AGL8 homolog)

MapMan bin: Plant organogenesis > flower formation
Identifier: 29.5
Parent bin: Plant organogenesis
Child terms with annotated genes: Plant organogenesis > flower formation > photoperiodic pathway (32); Plant organogenesis > flower formation > autonomous floral-promotion pathway (22); Plant organogenesis > flower formation > floral transition regulation (45); 29 > 5 > 5 (4); Plant organogenesis > flower formation > floral meristem identity (24)
